Phagosome - Kluyveromyces marxianus
KEGG pathway kmx04145
Organism: Kluyveromyces marxianus (Eukaryotes > Fungi > Ascomycetes > Saccharomycetes)
Genes are placed on KEGG's reference pathway by orthology. The organism may not use every step.
Class: Cellular Processes > Transport and catabolism

Phagocytosis is the process of taking in relatively large particles by a cell, and is a central mechanism in the tissue remodeling, inflammation, and defense against infectious agents. A phagosome is formed when the specific receptors on the phagocyte surface recognize ligands on the particle surface. After formation, nascent phagosomes progressively acquire digestive characteristics. This maturation of phagosomes involves regulated interaction with the other membrane organelles, including recycling endosomes, late endosomes and lysosomes. The fusion of phagosomes and lysosomes releases toxic products that kill most bacteria and degrade them into fragments. However, some bacteria have strategies to escape the bactericidal mechanisms associated with phagocytosis and survive within host phagocytes.

Interactions and regulation (reference wiring, genes placed by orthology)
YPT52 binds VPS34.
The complex of DYN1/PAC11 + YPT7 binds the complex of TUB1 + TUB2.
TUB1 binds TUB2.

Genes
ATG12 (KLMA_10251): autophagy-related protein 12 [K08336]
DYN1 (KLMA_10343): dynein heavy chain [K10413]
UFE1 (KLMA_10413): syntaxin UFE1 [K08492]
YPT52 (KLMA_10609): GTP-binding protein YPT52 [K07888, K07889]
VMA3 (KLMA_10717): v-type proton ATPase subunit C [K02155]
ro-4 (KLMA_10736): actin-like protein [K16575]
VMA16 (KLMA_20085): v-type proton ATPase subunit c'' [K03661]
ATG5 (KLMA_20199): autophagy protein 5 [K08339]
PAC11 (KLMA_20211): WD repeat-containing protein PAC11 [K10415]
MON1 (KLMA_20270): vacuolar fusion protein MON1 [K20195]
VPS27 (KLMA_20419): vacuolar protein sorting-associated protein 27 [K12182]
SEC61 (KLMA_20424): protein transport protein SEC61 subunit alpha [K10956]
VMA7 (KLMA_20464): v-type proton ATPase subunit F [K02151]
FAB1 (KLMA_20473): 1-phosphatidylinositol-3-phosphate 5-kinase FAB1 [K00921; EC 2.7.1.150]
VPS9 (KLMA_20666): vacuolar protein sorting-associated protein 9 [K20131]
VMA2 (KLMA_20708): v-type proton ATPase subunit B [K02147]
CCZ1 (KLMA_20715): vacuolar fusion protein CCZ1 [K21156]
PEP5 (KLMA_30081): vacuolar membrane protein PEP5 [K20179]
VPS41 (KLMA_30373): vacuolar protein sorting-associated protein 41 [K20184]
VMA10 (KLMA_30420): v-type proton ATPase subunit G [K02152]
NIP100 (KLMA_30462): protein NIP100 [K04648]
VMA8 (KLMA_30660): v-type proton ATPase subunit D [K02149]
SEC22 (KLMA_40183): protein transport protein SEC22 [K08517]
VPH1 (KLMA_40417): v-type proton ATPase subunit A [K02154]
ATG7 (KLMA_40433): autophagy-related protein 7 [K08337]
VMA6 (KLMA_40440): v-type proton ATPase subunit D [K02146]
VPS33 (KLMA_40466): vacuolar protein sorting-associated protein 33 [K20182]
VAM6 (KLMA_40521): vacuolar morphogenesis protein 6 [K20183]
cal1 (KLMA_50013): uncharacterized protein [K08054]
VPS30 (KLMA_50047): vacuolar protein sorting-associated protein 30 [K08334]
SSH1 (KLMA_50087): uncharacterized protein [K10956]
VMA4 (KLMA_50109): v-type proton ATPase subunit E [K02150]
KLMA_50383: dynactin subunit 5 [K10427]
PEP3 (KLMA_50524): vacuolar membrane protein PEP3 [K20181]
VPS34 (KLMA_50575): phosphatidylinositol 3-kinase VPS34 [K00914; EC 2.7.1.137]
ATG4 (KLMA_50615): probable cysteine protease ATG4 [K08342; EC 3.4.22.-]
VMA5 (KLMA_60175): v-type proton ATPase subunit C [K02148]
STV1 (KLMA_60192): v-type proton ATPase subunit A [K02154]
KLMA_60198: protein transport protein SSS1 [K07342]
VPS16 (KLMA_60397): vacuolar protein sorting-associated protein 16 [K20180]
ATG3 (KLMA_60454): autophagy-related protein 3 [K08343]
VMA1 (KLMA_60497): v-type proton ATPase catalytic subunit A [K02145; EC 7.1.2.2]
TUB2 (KLMA_70056): tubulin beta chain [K07375]
VMA13 (KLMA_70122): v-type proton ATPase subunit H [K02144]
VMA11 (KLMA_70216): v-type proton ATPase 16 kDa proteolipid subunit 2 [K02155]
KLMA_70252: uncharacterized protein [K10426]
TUB1 (KLMA_70260): tubulin alpha-1 chain [K07374]
VPS15 (KLMA_70326): serine/threonine-protein kinase VPS15 [K08333; EC 2.7.11.1]
PHO8 (KLMA_70377): repressible alkaline phosphatase [K01077; EC 3.1.3.1]
YPT7 (KLMA_80039): GTP-binding protein YPT7 [K07897; EC 3.6.5.2]
MRL1 (KLMA_80308): mannose 6-phosphate receptor-like protein 1 [K10089]
SBH1 (KLMA_80337): protein transport protein Sec61 subunit beta [K09481]
ATG8 (KLMA_80372): autophagy-related protein 8 [K08341]
